One subsystem of EMBL GEMs Elizabethkingia anophelis NUHP1, a genome-scale metabolic model of Elizabethkingia anophelis NUHP1: 7 reactions and 4 genes.
The model file names no subsystems; reactions are grouped by the subsystem or pathway that their identifiers have in BiGG, VMH, KEGG or MetaCyc, so a group may be only a fragment of its pathway.

1. Allantoinase, EC 3.5.2.5
   Allantoin + H2O -> Allantoate + H+  (cytosol)
   Genes: WP_024565375.1

2. GLYCL 2, EC 2.1.2.10
   CO2 + 5,10-Methylenetetrahydrofolate + NADH + Ammonium -> Glycine + NAD+ + 5,6,7,8-Tetrahydrofolate  (cytosol)
   Genes: WP_024564335.1

3. Carboxylic acid dissociation
   CO2 + H2O <-> Carbonic acid  (cytosol)
   Genes: WP_009086961.1

4. Nitric Oxide reductase (cytochrome b) periplasmic
   Menaquinol 8 [cytosol] + 2 Nitric oxide [periplasm] -> Menaquinone 8 [cytosol] + H2O [periplasm] + Nitrous oxide [periplasm]
   Genes: WP_024565302.1

5. Nitrite Reductase (Ubiquinole-8, periplasm)
   3 Ubiquinol-8 [cytosol] + 2 H+ [periplasm] + Nitrite [periplasm] -> 3 Ubiquinone-8 [cytosol] + 2 H2O [periplasm] + Ammonium [periplasm]

6. Nitrite Reductase (Menaquinole-8, periplasm)
   3 Menaquinol 8 [cytosol] + 2 H+ [periplasm] + Nitrite [periplasm] -> 3 Menaquinone 8 [cytosol] + 2 H2O [periplasm] + Ammonium [periplasm]

7. Ureidoglycolate hydrolase, EC 3.5.3.19
   2 H+ + H2O + (-)-Ureidoglycolate -> CO2 + Glyoxylate + 2 Ammonium  (cytosol)

Genes: WP_024565375.1, WP_024564335.1, WP_009086961.1, WP_024565302.1

Subsystem: Nitrogen metabolism